DNA replication - Myxococcus landrumensis
KEGG pathway mlan03030
Organism: Myxococcus landrumensis (Prokaryotes > Bacteria > Myxococcota > Myxococcus)
The steps and any description are KEGG's general ones. This genome's genes are matched to them by orthology.
Only part of this genome's gene assignments is listed here.
Class: Genetic Information Processing > Replication and repair

Genes
- ligA (JY572_35865): DNA ligase (NAD+) [K01972; EC 6.5.1.2]
- dnaG (JY572_38865): DNA primase [K02316; EC 2.7.7.101]
- JY572_17650: DNA polymerase, archaea type [K02319; EC 2.7.7.7]
- polA (JY572_08740): DNA polymerase I [K02335; EC 2.7.7.7]
- dnaE (JY572_34760): DNA polymerase III subunit alpha [K02337; EC 2.7.7.7]
- holB (JY572_10335): DNA polymerase III subunit delta' [K02341; EC 2.7.7.7]
- dnaX (JY572_15605): DNA polymerase III subunit gamma/tau [K02343; EC 2.7.7.7]
